Organism: Nitrincola nitratireducens. Proteins placed by automatic annotation (unreviewed entries).

Sub-pathway: XMP from xanthine
Step 1 of 1: xanthine phosphoribosyltransferase (EC 2.4.2.22); hypoxanthine phosphoribosyltransferase (EC 2.4.2.8). Genes: gpt (D791_00752, W9V8W2)
  XMP + diphosphate = xanthine + 5-phospho-alpha-D-ribose 1-diphosphate [RHEA:10800]
  GMP + diphosphate = guanine + 5-phospho-alpha-D-ribose 1-diphosphate [RHEA:25424]
  IMP + diphosphate = hypoxanthine + 5-phospho-alpha-D-ribose 1-diphosphate [RHEA:17973]

Pathway: XMP biosynthesis via salvage pathway (purine metabolism) in Nitrincola nitratireducens.
